CTP biosynthesis via de novo pathway in Sulfurifustis variabilis

Class: Pyrimidine metabolism. Proteins placed by automatic annotation (unreviewed entries).

Sub-pathway: UDP from UMP (UMPK route)
Step 1 of 1: UMP kinase (EC 2.7.4.22). Genes: pyrH (SVA_1618, A0A1B4V3N3)
  UMP + ATP = UDP + ADP [RHEA:24400]

Sub-pathway: CTP from UDP
Step 2 of 2: CTP synthase (glutamine hydrolyzing) (EC 6.3.4.2). Genes: pyrG (SVA_1646, A0A1B4V3U4)
  UTP + L-glutamine + ATP + H2O = CTP + L-glutamate + ADP + phosphate + 2 H(+) [RHEA:26426]
  L-glutamine + H2O = L-glutamate + NH4(+) [RHEA:15889]
  UTP + NH4(+) + ATP = CTP + ADP + phosphate + 2 H(+) [RHEA:16597]
